hydroxyjasmonate sulfate biosynthesis

Organism: Oropetium thomaeum
Source: OthomaeumCyc enzyme list, placed on PMN pathways by enzyme name (computationally predicted pathway/genome database)

Identifier: PWY-6235
Synonyms: OHJA sulfate biosynthesis; hydroxyjasmonic acid sulfate biosynthesis
Pathway class: Jasmonate Biosynthesis
Linked pathways: a jasmonate -> jasmonic acid biosynthesis; (-)-jasmonate -> jasmonic acid biosynthesis
Evidence in the reference record: experimental
References: PMID 12637544

Summary (from the reference record of this pathway):
Jasmonates are an important class of compounds, related to jasmonic acid, found in many, if not all, plant species. These compounds may participate in a number of biological processes including resistance to herbivores and some pathogens, senescence, reproductive development, and protection against ozone (reviewed in [PMID 19025383, 16807821, 17513307]). Many different jasmonate precursors and jasmonate derivatives, including trans-12-hydroxyjasmonate (12-OHJA) and a 12-hydroxyjasmonate sulfate (12-OHJA sulfate) have been identified throughout the plant kingdom [PMID 17995915]. No biological activity has been attributed to the sulfated 12-OHJA derivative. Unlike the active compound, methyl JA, a 12-hydroxyjasmonate sulfate does not inhibit germination or root elongation in tomato seedlings [PMID 17995915]. Moreover, this is not likely to be a hydrolyzable storage form of hydroxyjasmonate because the Arabidopsis genome is not predicted to encode sulfatases [PMID 12637544]. The biological relevance of 12-OHJA is more ambiguous. trans-12-hydroxyjasmonate behaves the same as a 12-hydroxyjasmonate sulfate in root growth and germination assays in tomato, suggesting that it is also biologically inactive in that species [PMID 17995915]. However, 12-OHJA can induce tuber formation in potatoes. 12-OHJA also prompts distinct sets of transcriptional changes when compared to other jasmonates in tomato [PMID 17995915]. Neither of these compounds has been functionally characterized in Arabidopsis thaliana. Two enzymes are required for this biological pathway. To date, no hydroxylase capable of catalyzing the formation of trans-12-hydroxyjasmonate or an 11-hydroxyjasmonate have been identified. But, in vitro analyses have led to the indentification of an enzyme, sulfotransferase, capable of acting on both these substrates [PMID 12637544]. As seen with other aspects of the JA biosynthetic pathway, there may be multiple levels of regulation controlling the synthesis of these compounds. For example, transcript levels of the ST2A enzyme are up-regulated by its substrate, trans-12-hydroxyjasmonate indicating a possible feed-forward loop to tightly regulate the level of free 12-OHJA in Arabidopsis thaliana [PMID 12637544].

Steps:
1. a jasmonate + dioxygen + NADPH + H+ => tuberonic acid + NADP+ + H2O (EC 1.14.13.dl; RXN-10450)
   no enzyme is linked to this step in the database
2. tuberonic acid + 3'-phosphoadenylyl-sulfate => adenosine 3',5'-bisphosphate + a 12-hydroxyjasmonate sulfate + H+ (EC 2.8.2; RXN-10451)
   enzyme: 12-hydroxyjasmonate sulfotransferase, encoded by Oropetium_20150105_13854, Oropetium_20150105_28408

Genes (2): Oropetium_20150105_13854, Oropetium_20150105_28408
